MapMan bin: RNA biosynthesis > RNA polymerase II-dependent transcription > transcription elongation > PAF1C transcription initiation and elongation complex > component CDC73/PHP
Species: Glycine max
Database: MapMan bin assignment (MapMan store resource 533)
Identifier: 15.3.5.1.5
Parent bin: RNA biosynthesis > RNA polymerase II-dependent transcription > transcription elongation > PAF1C transcription initiation and elongation complex

Genes assigned to this bin (1):
- LOC114574126 (putative lipid transfer protein)
